EMBL GEMs Alicyclobacillus macrosporangiidus CPP55: Membrane Lipid Metabolism
Organism: Alicyclobacillus macrosporangiidus CPP55
51 reactions and 33 genes.
The model file names no subsystems; reactions are grouped by the subsystem or pathway that their identifiers have in BiGG, VMH, KEGG or MetaCyc, so a group may be only a fragment of its pathway.

reaction | equation | compartment | EC | gene rule | PMID
ACOAD1f: Acyl-CoA dehydrogenase (butanoyl-CoA) | Butanoyl-CoA + FAD <=> Crotonoyl-CoA + FADH2 | cytosol | 1.3.99.3 | WP_029420896.1 or WP_029421324.1 or WP_029422698.1 | -
ECOAH1: 3-hydroxyacyl-CoA dehydratase (3-hydroxybutanoyl-CoA) | (S)-3-Hydroxybutanoyl-CoA <=> Crotonoyl-CoA + H2O | cytosol | 4.2.1.55 | WP_029420627.1 or WP_081841042.1 | -
ACOAD2f: Acyl-CoA dehydrogenase (hexanoyl-CoA) | FAD + Hexanoyl-CoA (n-C6:0CoA) <=> FADH2 + Trans-Hex-2-enoyl-CoA | cytosol | 1.3.99.3 | WP_029420896.1 or WP_029421324.1 or WP_029422698.1 | -
ECOAH2: 3-hydroxyacyl-CoA dehydratase (3-hydroxyhexanoyl-CoA) | (S)-3-Hydroxyhexanoyl-CoA <=> H2O + Trans-Hex-2-enoyl-CoA | cytosol | 4.2.1.74 | WP_029420627.1 or WP_081841042.1 | -
ACOAD3f: Acyl-CoA dehydrogenase (octanoyl-CoA) | FAD + Octanoyl-CoA (n-C8:0CoA) <=> FADH2 + Trans-Oct-2-enoyl-CoA | cytosol | 1.3.99.3 | WP_029420896.1 or WP_029421324.1 or WP_029422698.1 | -
ECOAH3: 3-hydroxyacyl-CoA dehydratase (3-hydroxyoctanoyl-CoA) | (S)-3-Hydroxyoctanoyl-CoA <=> H2O + Trans-Oct-2-enoyl-CoA | cytosol | 4.2.1.74 | WP_029420627.1 or WP_081841042.1 | -
ACOAD5f: Acyl-CoA dehydrogenase (dodecanoyl-CoA) | Dodecanoyl-CoA (n-C12:0CoA) + FAD => Trans-Dodec-2-enoyl-CoA + FADH2 | cytosol | 1.3.99.3 | WP_029420896.1 or WP_029421324.1 or WP_029422698.1 | -
ECOAH5: 3-hydroxyacyl-CoA dehydratase (3-hydroxydodecanoyl-CoA) | (S)-3-Hydroxydodecanoyl-CoA <=> Trans-Dodec-2-enoyl-CoA + H2O | cytosol | 4.2.1.74 | WP_081841042.1 | -
ACOAD6f: Acyl-CoA dehydrogenase (tetradecanoyl-CoA) | FAD + Tetradecanoyl-CoA (n-C14:0CoA) <=> FADH2 + Trans-Tetradec-2-enoyl-CoA | cytosol | 1.3.99.3 | WP_029420896.1 or WP_029421324.1 or WP_029422698.1 | -
CTECOAI6: 3-cis-2-trans-enoyl-CoA isomerase | Tetradecenoyl-CoA (n-C14:1CoA) <=> Trans-Tetradec-2-enoyl-CoA | cytosol | 5.3.3.8 | WP_081841042.1 or WP_081841507.1 | -
ECOAH6: 3-hydroxyacyl-CoA dehydratase (3-hydroxytetradecanoyl-CoA) | (S)-3-Hydroxytetradecanoyl-CoA <=> H2O + Trans-Tetradec-2-enoyl-CoA | cytosol | 4.2.1.74 | WP_029420627.1 or WP_081841042.1 | -
ACOAD8f: Acyl-CoA dehydrogenase (octadecanoyl-CoA) | FAD + Stearoyl-CoA (n-C18:0CoA) <=> FADH2 + Trans-Octadec-2-enoyl-CoA | cytosol | - | WP_029420896.1 or WP_029421324.1 or WP_029422698.1 | -
CTECOAI8: 3-cis-2-trans-enoyl-CoA isomerase | Octadecenoyl-CoA (n-C18:1CoA) <=> Trans-Octadec-2-enoyl-CoA | cytosol | 5.3.3.8 | WP_081841042.1 or WP_081841507.1 | -
ECOAH8: 3-hydroxyacyl-CoA dehydratase (3-hydroxyoctadecanoyl-CoA) | (S)-3-Hydroxyoctadecanoyl-CoA <=> H2O + Trans-Octadec-2-enoyl-CoA | cytosol | 4.2.1.134 | WP_081841042.1 | -
CTECOAI7: 3-cis-2-trans-enoyl-CoA isomerase | Hexadecenoyl-CoA (n-C16:1CoA) <=> Trans-Hexadec-2-enoyl-CoA | cytosol | 5.3.3.8 | WP_081841042.1 or WP_081841507.1 | -
ACOAD7f: Acyl-CoA dehydrogenase (hexadecanoyl-CoA) | FAD + Palmitoyl-CoA (n-C16:0CoA) <=> FADH2 + Trans-Hexadec-2-enoyl-CoA | cytosol | 1.3.99.3 | WP_029420896.1 or WP_029421324.1 or WP_029422698.1 | -
ECOAH7: 3-hydroxyacyl-CoA dehydratase (3-hydroxyhexadecanoyl-CoA) | (S)-3-Hydroxyhexadecanoyl-CoA <=> H2O + Trans-Hexadec-2-enoyl-CoA | cytosol | 4.2.1.74 | WP_029420627.1 or WP_081841042.1 | -
ACACT1r: Acetyl-CoA C-acetyltransferase | 2 Acetyl-CoA <=> Acetoacetyl-CoA + CoA | cytosol | 2.3.1.9 | WP_029420908.1 or WP_029421186.1 or WP_029421323.1 or WP_029422238.1 or WP_029422287.1 or WP_029423434.1 | -
HACD1: 3-hydroxyacyl-CoA dehydrogenase (acetoacetyl-CoA) | Acetoacetyl-CoA + H+ + NADH <=> (S)-3-Hydroxybutanoyl-CoA + NAD+ | cytosol | 1.1.1.35 | WP_029422239.1 or WP_081841463.1 or WP_081841653.1 | -
HACD1i: 3-hydroxyacyl-CoA dehydrogenase (acetoacetyl-CoA) | (S)-3-Hydroxybutanoyl-CoA + NAD+ => Acetoacetyl-CoA + H+ + NADH | cytosol | 1.1.1.35 | WP_029423435.1 or WP_081841507.1 | -
KAT1: 3-ketoacyl-CoA thiolase | Acetoacetyl-CoA + CoA => 2 Acetyl-CoA | cytosol | 2.3.1.9 | WP_029423434.1 | -
ACACT2r: Acetyl-CoA C-acyltransferase (butanoyl-CoA) (r) | Acetyl-CoA + Butanoyl-CoA <=> 3-Oxohexanoyl-CoA + CoA | cytosol | 2.3.1.9 | WP_029420908.1 or WP_029423225.1 or WP_029423434.1 | -
HACD2: 3-hydroxyacyl-CoA dehydrogenase (3-oxohexanoyl-CoA) | 3-Oxohexanoyl-CoA + H+ + NADH <=> (S)-3-Hydroxyhexanoyl-CoA + NAD+ | cytosol | 1.1.1.35 | WP_029422239.1 or WP_029423224.1 or WP_081841463.1 or WP_081841653.1 | -
HACD2i: 3-hydroxyacyl-CoA dehydrogenase (3-oxohexanoyl-CoA) | (S)-3-Hydroxyhexanoyl-CoA + NAD+ => 3-Oxohexanoyl-CoA + H+ + NADH | cytosol | 1.1.1.35 | WP_029423435.1 or WP_081841507.1 | -
ACACT3r: Acetyl-CoA C-acyltransferase (hexanoyl-CoA) (r) | Acetyl-CoA + Hexanoyl-CoA (n-C6:0CoA) <=> 3-Oxooctanoyl-CoA + CoA | cytosol | 2.3.1.9 | WP_029420908.1 or WP_029423225.1 or WP_029423434.1 | -
HACD3: 3-hydroxyacyl-CoA dehydrogenase (3-oxooctanoyl-CoA) | 3-Oxooctanoyl-CoA + H+ + NADH <=> (S)-3-Hydroxyoctanoyl-CoA + NAD+ | cytosol | 1.1.1.35 | WP_029422239.1 or WP_029423224.1 or WP_081841463.1 or WP_081841653.1 | -
HACD3i: 3-hydroxyacyl-CoA dehydrogenase (3-oxooctanoyl-CoA) | (S)-3-Hydroxyoctanoyl-CoA + NAD+ => 3-Oxooctanoyl-CoA + H+ + NADH | cytosol | 1.1.1.35 | WP_029423435.1 or WP_081841507.1 | -
ACACT4r: Acetyl-CoA C-acyltransferase (octanoyl-CoA) (r) | Acetyl-CoA + Octanoyl-CoA (n-C8:0CoA) <=> 3-Oxodecanoyl-CoA + CoA | cytosol | 2.3.1.9 | WP_029420908.1 or WP_029423225.1 or WP_029423434.1 | -
HACD4: 3-hydroxyacyl-CoA dehydrogenase (3-oxodecanoyl-CoA) | 3-Oxodecanoyl-CoA + H+ + NADH <=> (S)-3-Hydroxydecanoyl-CoA + NAD+ | cytosol | 1.1.1.35 | WP_029422239.1 or WP_029423224.1 or WP_081841463.1 or WP_081841653.1 | -
ECOAH4: 3-hydroxyacyl-CoA dehydratase (3-hydroxydecanoyl-CoA) | (S)-3-Hydroxydecanoyl-CoA <=> Trans-Dec-2-enoyl-CoA + H2O | cytosol | 4.2.1.74 | WP_029420627.1 or WP_081841042.1 | -
ACOAD4f: Acyl-CoA dehydrogenase (decanoyl-CoA) | Decanoyl-CoA (n-C10:0CoA) + FAD <=> Trans-Dec-2-enoyl-CoA + FADH2 | cytosol | 1.3.99.3 | WP_029420896.1 or WP_029421324.1 or WP_029422698.1 | -
HACD4i: 3-hydroxyacyl-CoA dehydrogenase (3-oxodecanoyl-CoA) | (S)-3-Hydroxydecanoyl-CoA + NAD+ => 3-Oxodecanoyl-CoA + H+ + NADH | cytosol | 1.1.1.35 | WP_029423435.1 or WP_081841507.1 | -
ACACT6r: Acetyl-CoA C-acyltransferase (dodecanoyl-CoA) (r) | Acetyl-CoA + Dodecanoyl-CoA (n-C12:0CoA) <=> 3-Oxotetradecanoyl-CoA + CoA | cytosol | 2.3.1.9 | WP_029420908.1 or WP_029423434.1 | -
HACD6: 3-hydroxyacyl-CoA dehydrogenase (3-oxotetradecanoyl-CoA) | 3-Oxotetradecanoyl-CoA + H+ + NADH <=> (S)-3-Hydroxytetradecanoyl-CoA + NAD+ | cytosol | 1.1.1.35 | WP_029422239.1 or WP_029423224.1 or WP_081841463.1 or WP_081841653.1 | -
HACD6i: 3-hydroxyacyl-CoA dehydrogenase (3-oxotetradecanoyl-CoA) | (S)-3-Hydroxytetradecanoyl-CoA + NAD+ => 3-Oxotetradecanoyl-CoA + H+ + NADH | cytosol | 1.1.1.35 | WP_029423435.1 or WP_081841507.1 | -
ACACT7r: Acetyl-CoA C-acyltransferase (tetradecanoyl-CoA) (r) | Acetyl-CoA + Tetradecanoyl-CoA (n-C14:0CoA) <=> 3-Oxohexadecanoyl-CoA + CoA | cytosol | 2.3.1.9 | WP_029420908.1 or WP_029423225.1 or WP_029423434.1 | -
HACD7: 3-hydroxyacyl-CoA dehydrogenase (3-oxohexadecanoyl-CoA) | 3-Oxohexadecanoyl-CoA + H+ + NADH <=> (S)-3-Hydroxyhexadecanoyl-CoA + NAD+ | cytosol | 1.1.1.35 | WP_029422239.1 or WP_029423224.1 or WP_081841463.1 or WP_081841653.1 | -
HACD7i: 3-hydroxyacyl-CoA dehydrogenase (3-oxohexadecanoyl-CoA) | (S)-3-Hydroxyhexadecanoyl-CoA + NAD+ => 3-Oxohexadecanoyl-CoA + H+ + NADH | cytosol | 1.1.1.35 | WP_029423435.1 or WP_081841507.1 | -
ACACT8r: Acetyl-CoA acyltransferase (hexadecanoyl-CoA), (r) | 3-Oxooctadecanoyl-CoA + CoA <=> Acetyl-CoA + Palmitoyl-CoA (n-C16:0CoA) | cytosol | - | WP_029420908.1 or WP_029423434.1 | -
ACCOAC: Acetyl-CoA carboxylase | Acetyl-CoA + ATP + Bicarbonate => ADP + H+ + Malonyl-CoA + Phosphate | cytosol | 6.4.1.2 | (WP_029420228.1 and WP_029420628.1) or (WP_029420150.1 and WP_029420151.1 and WP_029421495.1 and WP_029421496.1 and WP_051662889.1) | -
MCOATA: Malonyl-CoA-ACP transacylase | Acyl carrier protein + Malonyl-CoA <=> CoA + Malonyl-[acyl-carrier protein] | cytosol | 2.3.1.86 | WP_029420551.1 or (WP_029420549.1 and WP_029420551.1) | -
KAS14: Beta-ketoacyl-ACP synthase | Acetyl-ACP + H+ + Malonyl-[acyl-carrier protein] => Acyl carrier protein + Acetoacetyl-ACP + CO2 | cytosol | 2.3.1.86 | WP_029420548.1 or WP_029420552.1 or WP_029421168.1 or (WP_029420548.1 and WP_029420552.1) | -
ACOATA: Acetyl-CoA ACP transacylase | Acyl carrier protein + Acetyl-CoA <=> Acetyl-ACP + CoA | cytosol | 2.3.1.86 | WP_029420548.1 or WP_029420552.1 | -
KAS15: Beta-ketoacyl-ACP synthase (2) | Acetyl-CoA + H+ + Malonyl-[acyl-carrier protein] => Acetoacetyl-ACP + CO2 + CoA | cytosol | 2.3.1.180 | WP_029420548.1 or WP_029420552.1 or (WP_029420548.1 and WP_029420552.1) | -
KAS16: 3-hydroxy-myristoyl-ACP synthesis | Dodecanoyl-ACP (n-C12:0ACP) + 2 H+ + Malonyl-[acyl-carrier protein] + NADPH => (R)-3-Hydroxytetradecanoyl-[acyl-carrier protein] + Acyl carrier protein + CO2 + NADP+ | cytosol | - | (WP_029421168.1 and WP_029421325.1) or (WP_029420548.1 and WP_029420550.1 and WP_029420552.1) or (WP_029420548.1 and WP_029420552.1 and WP_081841701.1) | -
MACPD: Malonyl-ACP decarboxylase | H+ + Malonyl-[acyl-carrier protein] => Acetyl-ACP + CO2 | cytosol | 4.1.1.87 | WP_029420548.1 or WP_029420552.1 | -
ACACT5r: Acetyl-CoA C-acyltransferase (decanoyl-CoA) (r) | 3-Oxododecanoyl-CoA + CoA => Acetyl-CoA + Decanoyl-CoA (n-C10:0CoA) | cytosol | 2.3.1.9 | WP_029420908.1 or WP_029423434.1 | -
HACD5: 3-hydroxyacyl-CoA dehydrogenase (3-oxododecanoyl-CoA) | 3-Oxododecanoyl-CoA + H+ + NADH <=> (S)-3-Hydroxydodecanoyl-CoA + NAD+ | cytosol | 1.1.1.35 | WP_029422239.1 or WP_029423224.1 or WP_081841463.1 or WP_081841653.1 | -
HACD5i: 3-hydroxyacyl-CoA dehydrogenase (3-oxododecanoyl-CoA) | (S)-3-Hydroxydodecanoyl-CoA + NAD+ => 3-Oxododecanoyl-CoA + H+ + NADH | cytosol | 1.1.1.35 | WP_029423435.1 or WP_081841507.1 | -
HACD8: 3-hydroxyacyl-CoA dehydrogenase (3-oxooctadecanoyl-CoA), peroxisomal | 3-Oxooctadecanoyl-CoA + H+ + NADH <=> (S)-3-Hydroxyoctadecanoyl-CoA + NAD+ | cytosol | 1.1.1.35 | WP_029422239.1 or WP_081841463.1 or WP_081841653.1 | -
HACD8i: 3-hydroxyacyl-CoA dehydrogenase (3-oxooctadecanoyl-CoA) | (S)-3-Hydroxyoctadecanoyl-CoA + NAD+ => 3-Oxooctadecanoyl-CoA + H+ + NADH | cytosol | 1.1.1.35 | WP_081841507.1 | -

Genes: WP_029420908.1, WP_029421186.1, WP_029421323.1, WP_029422238.1, WP_029422287.1, WP_029423434.1, WP_029423225.1, WP_029420228.1, WP_029420628.1, WP_029420150.1, WP_029420151.1, WP_029421495.1, WP_029421496.1, WP_051662889.1, WP_029420896.1, WP_029421324.1, WP_029422698.1, WP_029420548.1, WP_029420552.1, WP_081841042.1, WP_081841507.1, WP_029420627.1, WP_029422239.1, WP_081841463.1, WP_081841653.1, WP_029423435.1, WP_029423224.1, WP_029421168.1, WP_029421325.1, WP_029420550.1, WP_081841701.1, WP_029420551.1, WP_029420549.1